One subsystem of Gut microbiome atlas model msp_1866, a genome-scale metabolic model of unclassified Clostridium (metagenomic species pangenome msp_1866): 9 reactions.
The model file names no subsystems; reactions are grouped by the subsystem or pathway that their identifiers have in BiGG, VMH, KEGG or MetaCyc, so a group may be only a fragment of its pathway.

reaction | equation | compartment | EC | gene rule | PMID
Palmitoyl-CoA:oxygen 2-oxidoreductase | FADH2 + (2E)-Hexadecenoyl-CoA => FAD + Palmitoyl-CoA | cytosol | 1.3.3.6, 1.3.99.3, 1.3.99.13, 1.3.99.- | - | -
(S)-3-Hydroxybutanoyl-CoA hydro-lyase | (S)-3-Hydroxybutyryl-CoA <=> H2O + Crotonyl-CoA | cytosol | 4.2.1.17 | - | -
Butanoyl-CoA:oxygen 2-oxidoreductase | Crotonyl-CoA + FADH2 => FAD + Butyryl-CoA | cytosol | 1.3.3.6, 1.3.99.2, 1.3.99.3, 1.3.99.- | - | -
Octanoyl-CoA:oxygen 2-oxidoreductase | FADH2 + (2E)-Octenoyl-CoA => FAD + Octanoyl-CoA | cytosol | 1.3.3.6, 1.3.99.3, 1.3.99.13, 1.3.99.- | - | -
Lauroyl-CoA:(acceptor) 2,3-oxidoreductase | FADH2 + (2E)-Dodecenoyl-CoA => FAD + Lauroyl-CoA | cytosol | 1.3.3.6, 1.3.99.3, 1.3.99.13, 1.3.99.- | - | -
Tetradecanoyl-CoA:(acceptor) 2,3-oxidoreductase | FADH2 + (2E)-Tetradecenoyl-CoA => FAD + Myristoyl-CoA | cytosol | 1.3.3.6, 1.3.99.3, 1.3.99.13, 1.3.99.- | - | -
Hexanoyl-CoA:(acceptor) 2,3-oxidoreductase | FADH2 + (2E)-Hexenoyl-CoA => FAD + Hexanoyl-CoA | cytosol | 1.3.3.6, 1.3.99.2, 1.3.99.3, 1.3.99.13, 1.3.99.- | - | -
Decanoyl-CoA:(acceptor) 2,3-oxidoreductase | FADH2 + (2E)-Decenoyl-CoA => FAD + Decanoyl-CoA | cytosol | 1.3.3.6, 1.3.99.3, 1.3.99.13, 1.3.99.- | - | -
primary_alcohol:NAD+ oxidoreductase | NADH + H+ + RCHO => NAD + 1-Alcohol | cytosol | 1.1.1.1, 1.1.1.71 | - | -

Subsystem: Fatty Acid Degradation